Galactose metabolism in Poecilia latipinna

Class: Carbohydrate metabolism. Proteins placed by automatic annotation (unreviewed entries).

Member: aldose 1-epimerase (EC 5.1.3.3). Genes: ENSPLAG00000020763.1 (A0A3B3UVB3)
  alpha-D-glucose = beta-D-glucose [RHEA:10264]
  alpha-D-galactose = beta-D-galactose [RHEA:28675]
Member: UDP-glucose--hexose-1-phosphate uridylyltransferase (EC 2.7.7.12). Genes: ENSPLAG00000020550.1 (A0A3B3UU51)
  alpha-D-galactose 1-phosphate + UDP-alpha-D-glucose = alpha-D-glucose 1-phosphate + UDP-alpha-D-galactose [RHEA:13989]
Member: UDP-glucose 4-epimerase (EC 5.1.3.2); UDP-N-acetylglucosamine 4-epimerase (EC 5.1.3.7). Genes: ENSPLAG00000010245.1 (A0A3B3U2W7)
  UDP-alpha-D-glucose = UDP-alpha-D-galactose [RHEA:22168]
  UDP-N-acetyl-alpha-D-glucosamine = UDP-N-acetyl-alpha-D-galactosamine [RHEA:20517]
